Dimethylallyl diphosphate biosynthesis in Corythaixoides concolor

Class: Isoprenoid biosynthesis. Proteins placed by automatic annotation (unreviewed entries).

Sub-pathway: dimethylallyl diphosphate from isopentenyl diphosphate
Step 1 of 1: isopentenyl-diphosphate Delta-isomerase (EC 5.3.3.2). Genes: Idi1 (CORCON_R06870, A0A7L0FH24)
  isopentenyl diphosphate = dimethylallyl diphosphate [RHEA:23284]
